# Exopolysaccharide biosynthesis - Rhodococcus globerulus
KEGG pathway rgo00543
Organism: Rhodococcus globerulus (Prokaryotes > Bacteria > Actinomycetota > Rhodococcus)
Derived from the reference map by orthology, which does not show that the pathway is active here.
Class: Metabolism > Glycan biosynthesis and metabolism

Genes:
* KYT97_26755: undecaprenyl/decaprenyl-phosphate alpha-N-acetylglucosaminyl 1-phosphate transferase [K02851; EC 2.7.8.33, 2.7.8.35]
* cysE (KYT97_13490): serine O-acetyltransferase [K00640; EC 2.3.1.30]
